Cellulose degradation in Akanthomyces lecanii RCEF 1005

Class: Glycan metabolism. Proteins placed by automatic annotation (unreviewed entries).

Other members. Genes: LEL_10238 (A0A162JI73), LEL_02529 (A0A162KA09), LEL_09321 (A0A168BZ23), LEL_08104 (A0A168F1B1), LEL_07179 (A0A168FHE8), LEL_03360 (A0A168J094)
